cycloartenol biosynthesis

Organism: Carica papaya
Source: PapayaCyc enzyme list, placed on PMN pathways by enzyme name (computationally predicted pathway/genome database)

Steps:
1. (3S)-2,3-epoxy-2,3-dihydrosqualene => cycloartenol (EC 5.4.99.8; CYCLOARTENOL-SYNTHASE-RXN)
   enzyme: cycloartenol synthase, encoded by EVM.TU.SUPERCONTIG_91.47, EVM.TU.SUPERCONTIG_91.50, EVM.TU.SUPERCONTIG_176.31

Genes (3): EVM.TU.SUPERCONTIG_91.47, EVM.TU.SUPERCONTIG_91.50, EVM.TU.SUPERCONTIG_176.31

Identifier: PWY-8028
Pathway class: Sterol Biosynthesis; Triterpenoid Biosynthesis
Linked pathways: cycloartenol -> ergosterol biosynthesis II; (3S)-2,3-epoxy-2,3-dihydrosqualene -> epoxysqualene biosynthesis
Evidence in the reference record: experimental
References: PMID 18154734

Summary (from the reference record of this pathway):
Oxidosqualene cyclases (OSCs) are among the most conserved sterol bosynthetic enzymes at the sequence level, and homologues have been detected in all species capable of sterol synthesis. There are two main types of sterols-producing OSCs based on the end product of the cyclization: EC 5.4.99.7, lanosterol synthase, which is found in animals, fungi, choanozoa, trypanosomatids, dinoflagellates, and some bacteria such as Methylococcus capsulatus; and EC 5.4.99.8, cycloartenol synthase, which is found in higher plants, red and green algae, amoebozoa, diatoms, euglenids, heterolobosea and some bacteria such as Stigmatella aurantiaca (see cycloartenol biosynthesis) [PMID 12519197, 24596261]. A rare third type is EC 5.4.99.47, parkeol synthase [PMID 21526825]. The reaction catalyzed by OSCs is remarkably complex [PMID 16754609]. The key steps in the cyclization include: 1. Positioning of squalene 2,3-epoxide in a prefolded configuration within the active site. 2. Protonation of the epoxide group by a catalytic acid. 3. Ring formation, during which cation intermediates are stabilized by cation–π interactions with aromatic residues of the active site, followed by migration of the cation out to C20. 4. Skeletal rearrangement via hydride- and methyl-shifts (largely spontaneous) as the proton migrates back to a region of high π-electron density around the B/C rings. 5. Deprotonation by basic residues to quench the final protosteryl cation; the position of the deprotonation determines the OSC product (lanosterol versus cycloartenol). It has been proposed that the ancestral sterol biosynthesis pathway produced cycloartenol as a final product, and that the evolution of the pathway beyond cycloartenol took place only as a result of the rising concentrations of oxygen in the atmosphere following the onset of photosynthesis [PMID 9383366].
